Vesicle trafficking > Golgi-ER retrograde trafficking > Coat protein I (COPI) coatomer machinery > coat protein complex > subunit epsilon
Glycine max, MapMan bin assignment (PLAZA 5.0)

Identifier: 22.2.1.1.3
Parent bin: Vesicle trafficking > Golgi-ER retrograde trafficking > Coat protein I (COPI) coatomer machinery > coat protein complex

Genes assigned to this bin (2):
- COPE1 (epsilon1-COP)
- COPE2 (epsilon2-COP)
